# Efferocytosis - Qingshengfaniella alkalisoli
KEGG pathway lit04148
Organism: Qingshengfaniella alkalisoli (Prokaryotes > Bacteria > Alphaproteobacteria > Qingshengfaniella)
Genes are placed on KEGG's reference pathway by orthology. The organism may not use every step.
Only part of this genome's gene assignments is listed here.
Class: Cellular Processes > Transport and catabolism

Genes:
petA (FPZ52_08635): ubiquinol-cytochrome c reductase iron-sulfur subunit [K00411; EC 7.1.1.8]
rocF (FPZ52_18490): arginase [K01476; EC 3.5.3.1]
